EMBL GEMs Corynebacterium simulans PES1: Folate Metabolism
Organism: Corynebacterium simulans PES1
15 reactions and 12 genes.
The model file names no subsystems; reactions are grouped by the subsystem or pathway that their identifiers have in BiGG, VMH, KEGG or MetaCyc, so a group may be only a fragment of its pathway.

- 2-Amino-4-hydroxy-6-(erythro-1,2,3-trihydroxypropyl)dihydropteridine triphosphate + 3 H2O → Dihydroneopterin + 2 H+ + 3 Phosphate in the cytosol. Alkaline phosphatase  Dihydroneopterin (EC 3.1.3.1), encoded by WP_082787652.1.
- Nicotinamide adenine dinucleotide phosphate - reduced + Folate → 7,8-Dihydrofolate + Nicotinamide adenine dinucleotide phosphate in the cytosol. Folate reductase (EC 1.5.1.3), encoded by WP_061921204.1.
- Glycolaldehyde + H2O + Nicotinamide adenine dinucleotide → Glycolate + 2 H+ + Nicotinamide adenine dinucleotide - reduced in the cytosol. Glycolaldehyde dehydrogenase (EC 1.2.1.21), encoded by WP_062036320.1.
- Glycine + Nicotinamide adenine dinucleotide + 5,6,7,8-Tetrahydrofolate → CO2 + 5,10-Methylenetetrahydrofolate + Nicotinamide adenine dinucleotide - reduced + Ammonium in the cytosol. Glycine Cleavage System (EC 2.1.2.10), encoded by WP_061923713.1.
- 5,10-Methylenetetrahydrofolate + Nicotinamide adenine dinucleotide phosphate ⇌ 5,10-Methenyltetrahydrofolate + Nicotinamide adenine dinucleotide phosphate - reduced in the cytosol. Methylenetetrahydrofolate dehydrogenase (NADP) (EC 1.5.1.5), encoded by AWU68_RS04675.
- H2O + 5,10-Methenyltetrahydrofolate ⇌ 10-Formyltetrahydrofolate + H+ in the cytosol. Methenyltetrahydrofolate cyclohydrolase (EC 3.5.4.9), encoded by AWU68_RS04675 or WP_062035034.1.
- H2O + 5,10-Methenyltetrahydrofolate → 5-Formyltetrahydrofolate + H+ in the cytosol. Tetrahydrofolate aminomethyltransferase (EC 2.1.2.10), no gene assigned.
- 5-Formyltetrahydrofolate + H+ → H2O + 5,10-Methenyltetrahydrofolate in the cytosol. Aminomethyltransferase (EC 2.1.2.10), encoded by WP_062038145.1.
- 5-Formyltetrahydrofolate + ATP → ADP + 5,10-Methenyltetrahydrofolate + Phosphate in the cytosol. 5 formethyltetrahydrofolate cyclo ligase (EC 6.3.3.2), encoded by WP_062035578.1.
- 5,10-Methylenetetrahydrofolate + Nicotinamide adenine dinucleotide → 5,10-Methenyltetrahydrofolate + Nicotinamide adenine dinucleotide - reduced in the cytosol. Methylenetetrahydrofolate dehydrogenase  NAD (EC 1.5.1.15), encoded by AWU68_RS04675.
- 2 H+ + 5,10-Methylenetetrahydrofolate + Nicotinamide adenine dinucleotide - reduced → 5-Methyltetrahydrofolate + Nicotinamide adenine dinucleotide in the cytosol. 5,10-methylenetetrahydrofolate reductase (NADH) (EC 1.5.1.20), encoded by WP_062036467.1.
- H+ + 5,10-Methylenetetrahydrofolate + Nicotinamide adenine dinucleotide - reduced → 5-Methyltetrahydrofolate + Nicotinamide adenine dinucleotide in the cytosol. 5,10-methylenetetrahydrofolate reductase (NADH) (EC 1.5.1.20), encoded by WP_062036467.1.
- 2 H+ + 5,10-Methylenetetrahydrofolate + Nicotinamide adenine dinucleotide phosphate - reduced → 5-Methyltetrahydrofolate + Nicotinamide adenine dinucleotide phosphate in the cytosol. 5 10 methylenetetrahydrofolatereductase  NADPH (EC 1.5.1.20), encoded by WP_062036467.1.
- ATP + 2 Amino 4 hydroxy 6 hydroxymethyl 7 8 dihydropteridine → AMP + H+ + 2 Amino 4 hydroxy 6 hydroxymethyl 7 8 dihydropteridine diphosphate in the cytosol. 2-amino-4-hydroxy-6-hydroxymethyldihydropteridine diphosphokinase, encoded by WP_062037134.1.
- 4-Aminobenzoate + 2 Amino 4 hydroxy 6 hydroxymethyl 7 8 dihydropteridine diphosphate → Dihydropteroate + Diphosphate in the cytosol. Dihydropteroate synthase (EC 2.5.1.15), encoded by WP_062035444.1 or WP_062037131.1.

Genes: WP_082787652.1, WP_062035444.1, WP_062037131.1, WP_061921204.1, WP_062038145.1, WP_062035578.1, WP_062036320.1, WP_061923713.1, WP_062037134.1, AWU68_RS04675, WP_062035034.1, WP_062036467.1